One subsystem of EMBL GEMs Acidovorax soli DSM 25157, a genome-scale metabolic model of Acidovorax soli DSM 25157: 24 reactions and 17 genes.
The model file names no subsystems; reactions are grouped by the subsystem or pathway that their identifiers have in BiGG, VMH, KEGG or MetaCyc, so a group may be only a fragment of its pathway.

1. Acetaldehyde reversible transport
   Acetaldehyde [extracellular space] <-> Acetaldehyde [cytosol]
   Genes: none (spontaneous)

2. N-acetylneuraminate proton symport
   N-Acetylneuraminate [extracellular space] + H+ [extracellular space] -> N-Acetylneuraminate [cytosol] + H+ [cytosol]

3. Benzoate transport (diffusion)
   Benzoate [extracellular space] <-> Benzoate [cytosol]
   Genes: none (spontaneous)

4. Lysine/Cadaverine antiporter
   1,5-Diaminopentane [cytosol] + H+ [extracellular space] + L-Lysine [extracellular space] -> H+ [cytosol] + L-Lysine [cytosol] + 1,5-Diaminopentane [extracellular space]

5. Citrate transport via succinate antiport
   Succinate [cytosol] + Citrate [extracellular space] -> Citrate [cytosol] + Succinate [extracellular space]
   Genes: WP_092701329.1

6. CO2 transporter via diffusion
   CO2 [extracellular space] <-> CO2 [cytosol]
   Genes: none (spontaneous)

7. D lactate transport via proton symport
   H+ [extracellular space] + D-Lactate [extracellular space] <-> H+ [cytosol] + D-Lactate [cytosol]
   Genes: lldP

8. Ethanolamine transport via diffusion  extracellular
   Ethanolamine [extracellular space] <-> Ethanolamine [cytosol]

9. Glycolate transport via proton symport, reversible
   Glycolate [extracellular space] + H+ [extracellular space] <-> Glycolate [cytosol] + H+ [cytosol]
   Genes: lldP

10. H2O transport via diffusion
   H2O [extracellular space] <-> H2O [cytosol]
   Genes: aqpZ (can also be spontaneous)

11. H2St
   Hydrogen sulfide [extracellular space] <-> Hydrogen sulfide [cytosol]
   Genes: none (spontaneous)

12. Potassium reversible transport  via proton symport
   H+ [extracellular space] + Potassium [extracellular space] -> H+ [cytosol] + Potassium [cytosol]
   Genes: BLW02_RS11800 or BLW02_RS17925 or (BLW02_RS11800 and BLW02_RS11805)

13. L lactate reversible transport via proton symport
   H+ [extracellular space] + L-Lactate [extracellular space] <-> H+ [cytosol] + L-Lactate [cytosol]
   Genes: lldP

14. Sodium proton antiporter  HNA is 11
   Sodium [cytosol] + H+ [extracellular space] -> H+ [cytosol] + Sodium [extracellular space]
   Genes: BLW02_RS08570 or BLW02_RS08580 or BLW02_RS08585 or BLW02_RS08590 or BLW02_RS08595

15. Ammonia reversible transport
   Ammonium [extracellular space] <-> Ammonium [cytosol]
   Genes: amt (can also be spontaneous)

16. O2 transport  diffusion
   O2 [extracellular space] <-> O2 [cytosol]
   Genes: none (spontaneous)

17. Phosphate reversible transport via symport
   H+ [extracellular space] + Phosphate [extracellular space] <-> H+ [cytosol] + Phosphate [cytosol]
   Genes: BLW02_RS04505

18. Pantothenate sodium symporter
   Sodium [extracellular space] + (R)-Pantothenate [extracellular space] <-> Sodium [cytosol] + (R)-Pantothenate [cytosol]
   Genes: BLW02_RS17390

19. L proline reversible transport via proton symport
   H+ [extracellular space] + L-Proline [extracellular space] <-> H+ [cytosol] + L-Proline [cytosol]
   Genes: BLW02_RS18160

20. Pyridoxine transport via diffusion
   Pyridoxine [extracellular space] <-> Pyridoxine [cytosol]

21. L-serine via sodium symport
   Sodium [extracellular space] + L-Serine [extracellular space] -> Sodium [cytosol] + L-Serine [cytosol]
   Genes: sstT

22. Spermidine transport out via proton antiport
   Spermidine [cytosol] + H+ [extracellular space] -> H+ [cytosol] + Spermidine [extracellular space]
   Genes: BLW02_RS08075

23. L-threonine  via sodium symport
   Sodium [extracellular space] + L-Threonine [extracellular space] -> Sodium [cytosol] + L-Threonine [cytosol]
   Genes: sstT

24. Xanthosine transport in via proton symport
   H+ [extracellular space] + Xanthosine [extracellular space] <-> H+ [cytosol] + Xanthosine [cytosol]

Genes: WP_092701329.1, lldP, aqpZ, BLW02_RS11800, BLW02_RS17925, BLW02_RS11805, BLW02_RS08570, BLW02_RS08580, BLW02_RS08585, BLW02_RS08590, BLW02_RS08595, amt, BLW02_RS04505, BLW02_RS17390, BLW02_RS18160, sstT, BLW02_RS08075

Subsystem: Transport, extracellular